One subsystem of AGORA2 Cutibacterium acnes ERR2221336, a genome-scale metabolic model of Cutibacterium acnes ERR2221336, version 2.01: 4 reactions and 5 genes.

reaction | equation | compartment | EC | gene rule | PMID
Arogenate dehydrogenase (NAD+) | L-Arogenate + Nicotinamide adenine dinucleotide <=> Carbon dioxide + Nicotinamide adenine dinucleotide - reduced + L-tyrosine | cytosol | 1.3.1.43 | ERR2221336.contigs.RAST.CDS.1781 | -
Arogenate dehydrogenase (NADP+) | L-Arogenate + Nicotinamide adenine dinucleotide phosphate <=> Carbon dioxide + Nicotinamide adenine dinucleotide phosphate - reduced + L-tyrosine | cytosol | 1.3.1.78 | ERR2221336.contigs.RAST.CDS.1781 | -
Tyrosine Transaminase | 2-Oxoglutarate + L-tyrosine <=> 3-(4-hydroxyphenyl)pyruvate + L-glutamate | cytosol | 2.6.1.1, 2.6.1.5, 2.6.1.57, 2.6.1.9 | (ERR2221336.contigs.RAST.CDS.1429 or ERR2221336.contigs.RAST.CDS.1430) and ERR2221336.contigs.RAST.CDS.1837 | -
4-Hydroxyphenylpyruvate:Oxygen Oxidoreductase | 3-(4-hydroxyphenyl)pyruvate + O2 => Carbon dioxide + homogentisate | cytosol | 1.13.11.27 | ERR2221336.contigs.RAST.CDS.1059 | -

Subsystem: Tyrosine metabolism